L-proline biosynthesis in Acholeplasma hippikon

Class: Amino-acid biosynthesis. Proteins placed by automatic annotation (unreviewed entries).

Sub-pathway: L-proline from L-glutamate 5-semialdehyde
Step 1 of 1: pyrroline-5-carboxylate reductase (EC 1.5.1.2). Genes: proC (NCTC10172_00327, A0A449BIQ7)
  L-proline + NAD(+) = (S)-1-pyrroline-5-carboxylate + NADH + 2 H(+) [RHEA:14105]
  L-proline + NADP(+) = (S)-1-pyrroline-5-carboxylate + NADPH + 2 H(+) [RHEA:14109]
